# Cell cycle organisation > mitosis and meiosis > sister chromatid separation > cohesin regulator complex > component SCC3

Organism: Acer truncatum
Source: MapMan bin assignment (PLAZA 5.0)

Genes assigned to this bin (1):
- Atru.chr5.1294

Identifier: 13.3.4.1.5
Parent bin: Cell cycle organisation > mitosis and meiosis > sister chromatid separation > cohesin regulator complex
